Pathway: C5-Branched dibasic acid metabolism - Staphylococcus pettenkoferi
KEGG pathway spet00660
Organism: Staphylococcus pettenkoferi (Prokaryotes > Bacteria > Bacilli > Staphylococcus)
The steps and any description are KEGG's general ones. This genome's genes are matched to them by orthology.
Class: Metabolism > Carbohydrate metabolism

## Isoleucine biosynthesis, pyruvate => 2-oxobutanoate (module M00535, partly present)
1. Pyruvate => (R)-2-Methylmalate. Reaction R07399. No gene is listed for this step.
2. (R)-2-Methylmalate <=> 2-Methylmaleate. (R)-2-Methylmalate <=> 2-Methylmaleate + H2O (R03896, EC 4.2.1.35). Catalysed by 3-isopropylmalate/(R)-2-methylmalate dehydratase large subunit: leuC (CEP67_04285); 3-isopropylmalate/(R)-2-methylmalate dehydratase small subunit: leuD (CEP67_04290).
3. 2-Methylmaleate <=> D-erythro-3-Methylmalate. 2-Methylmaleate + H2O <=> D-erythro-3-Methylmalate (R03898, EC 4.2.1.35). Catalysed by 3-isopropylmalate/(R)-2-methylmalate dehydratase large subunit: leuC; 3-isopropylmalate/(R)-2-methylmalate dehydratase small subunit: leuD.
4. D-erythro-3-Methylmalate <=> 2-Oxobutanoate. 2-Oxobutanoate + CO2 + NADH + H+ <=> D-erythro-3-Methylmalate + NAD+ (R00994, EC 1.1.1.85). Catalysed by 3-isopropylmalate dehydrogenase: leuB (CEP67_04280).

## Further reactions
- Pyruvate => (S)-2-Acetolactate. (S)-2-Acetolactate + CO2 <=> 2 Pyruvate (R00226, EC 2.2.1.6). Catalysed by acetolactate synthase I/II/III large subunit: ilvB (CEP67_04260); acetolactate synthase I/III small subunit: ilvN (CEP67_04265).
- (S)-2-Acetolactate => (R)-Acetoin. (S)-2-Acetolactate <=> (R)-Acetoin + CO2 (R02948, EC 4.1.1.5). Catalysed by acetolactate decarboxylase: budA (CEP67_06340).
- Itaconate <=> Itaconyl-CoA. ATP + Itaconate + CoA <=> ADP + Orthophosphate + Itaconyl-CoA (R02404, EC 6.2.1.5). Catalysed by succinyl-CoA synthetase alpha subunit: CEP67_00930; succinyl-CoA synthetase beta subunit: CEP67_00925.
